# Leukocyte transendothelial migration - Macaca thibetana thibetana (Pere David's macaque)
KEGG pathway mthb04670
Organism: Macaca thibetana thibetana (Pere David's macaque) (Eukaryotes > Animals > Mammals > Primates)
Derived from the reference map by orthology, which does not show that the pathway is active here.
Class: Organismal Systems > Immune system

Interactions and regulation (reference wiring, genes placed by orthology)
  RAPGEF4/RAPGEF3 activates the complex of RAP1A/RAP1B/126937705 [RAP1B] + RASSF5.
  The complex of RAP1A/RAP1B/126937705 [RAP1B] + RASSF5 activates the complex of ITGB1 + ITGA4, the complex of ITGAL + ITGB2 and the complex of 126944175 [ITGAM] + ITGB2.
  The complex of ITGAL + ITGB2 activates VAV2/VAV1/VAV3.
  The complex of ITGAL + ITGB2 acts indirectly on PTK2B.
  VAV2/VAV1/VAV3 activates RHOA.
  RHOA activates ROCK1/ROCK2.
  ROCK1/ROCK2 activates MYL5 group (MYL5, MYL7, MYL9, MYL2, MYL10, MYL12A, MYL11, 126941171 [MYL12], 126951972 [MYL12]).
  PTK2B acts indirectly on VAV2/VAV1/VAV3.
  VAV2/VAV1/VAV3 activates RAC2, CDC42/126953277 [CDC42] and RAC1/126954326 [RAC1].
  JAM3 binds the complex of ITGB2 + 126944175 [ITGAM].
  F11R binds the complex of ITGB2 + ITGAL.
  VCAM1 binds the complex of ITGB1 + ITGA4 and MSN/EZR.
  VCAM1 acts indirectly on PIK3CA group (PIK3CA, PIK3CB, PIK3CD, PIK3R2, PIK3R1, PIK3R3).
  MSN/EZR acts indirectly on ACTG1 group (ACTG1, ACTB, 126932601 [ACTB_G1], 126958358 [ACTB_G1]).
  PIK3CA group acts indirectly on RAC1/126954326 [RAC1].
  RAC1/126954326 [RAC1] activates the complex of CYBB + 126944340 [CYBA] + NCF2 + NCF1 + NCF4.
  MSN/EZR binds ICAM1.
  ICAM1 binds the complex of ITGAL + ITGB2.
  ICAM1 activates PLCG1/PLCG2.
  ICAM1 acts indirectly on RHOA.
  RHOA acts indirectly on PTK2, PXN and BCAR1.
  ROCK1/ROCK2 activates MYL5 group by phosphorylation.
  MYL5 group activates ACTG1 group.
  ACTG1 group binds CTNNA2/CTNNA1/CTNNA3.
  CTNNA2/CTNNA1/CTNNA3 binds CTNNB1.
  THY1 binds the complex of 126944175 [ITGAM] + ITGB2.
  THY1 inhibits ARHGAP35/ARHGAP5.
  ARHGAP35/ARHGAP5 inhibits RHOA.
  126962810 [CXCL12] binds CXCR4.
  CXCR4 binds GNAI3/GNAI2/GNAI1.
  CXCR4 acts indirectly on PTK2B.
  GNAI3/GNAI2/GNAI1 activates PIK3CA group.
  PIK3CA group activates ITK/TXK.
  ITK/TXK activates VAV2/VAV1/VAV3.
  JAM2 binds the complex of ITGB1 + ITGA4.
  CD99L2/CD99/126946772 [CD99] binds CD99L2/CD99/126946772 [CD99].
  PECAM1 binds CTNNB1.
  PECAM1 dissociates from PECAM1.
  PRKCA/PRKCB/PRKCG acts indirectly on PTK2, PXN and BCAR1.
  RAP1A/RAP1B/126937705 [RAP1B] inhibits RHOA and SIPA1.
  RAP1A/RAP1B/126937705 [RAP1B] binds AFDN.
  CLDN5 group (CLDN5, CLDN25, CLDN7, CLDN10, CLDN6, CLDN9, CLDN34, CLDN2, CLDN11, CLDN16, CLDN1, CLDN18, CLDN12, CLDN15, CLDN3, CLDN4, CLDN17, CLDN14, CLDN8, CLDN20, CLDN24, CLDN23, CLDN19, OCLN, ESAM, 126955685 [CLDN]) binds CLDN5 group.
  CDH5 binds CTNND1 and CTNNB1.
  CDH5 dissociates from CDH5.

Genes
  PIK3CA (126947557): phosphatidylinositol 4,5-bisphosphate 3-kinase catalytic subunit alpha isoform [K00922; EC 2.7.1.153]
  PIK3CB (126948170): phosphatidylinositol 4,5-bisphosphate 3-kinase catalytic subunit beta isoform [K00922; EC 2.7.1.153]
  PIK3CD (126952893): phosphatidylinositol 4,5-bisphosphate 3-kinase catalytic subunit delta isoform isoform X1 [K00922; EC 2.7.1.153]
  PLCG1 (126963902): 1-phosphatidylinositol 4,5-bisphosphate phosphodiesterase gamma-1 isoform X1 [K01116; EC 3.1.4.11]
  MMP2 (126945112): 72 kDa type IV collagenase [K01398; EC 3.4.24.24]
  MMP9 (126963805): matrix metalloproteinase-9 [K01403; EC 3.4.24.35]
  CTNNB1 (126948505): catenin beta 1 [K02105]
  PIK3R2 (126942202): phosphatidylinositol 3-kinase regulatory subunit beta isoform X1 [K02649]
  PIK3R1 (126956531): phosphatidylinositol 3-kinase regulatory subunit alpha isoform X1 [K02649]
  PIK3R3 (126961422): phosphatidylinositol 3-kinase regulatory subunit gamma isoform X1 [K02649]
  PRKCA (126938340): protein kinase C alpha type isoform X1 [K02677; EC 2.7.11.13]
  CXCR4 (126932241): C-X-C chemokine receptor type 4 isoform X1 [K04189]
  RAPGEF4 (126932480): rap guanine nucleotide exchange factor 4 isoform X1 [K04351]
  RAP1A (126930173): Ras-related protein Rap-1A [K04353]
  RAC1 (126950508): ras-related C3 botulinum toxin substrate 1 isoform X1 [K04392]
  126954326: ras-related C3 botulinum toxin substrate 1-like [K04392]
  126953277: cell division control protein 42 homolog [K04393]
  CDC42 (126956242): cell division control protein 42 homolog isoform X1 [K04393]
  MAPK11 (126929437): p38 MAP kinase [K04441; EC 2.7.11.24]
  MAPK12 (126929447): p38 MAP kinase [K04441; EC 2.7.11.24]
  MAPK13 (126952773): p38 MAP kinase [K04441; EC 2.7.11.24]
  MAPK14 (126952775): p38 MAP kinase [K04441; EC 2.7.11.24]
  RHOA (126948741): transforming protein RhoA [K04513]
  ROCK1 (126941287): rho-associated protein kinase 1 isoform X1 [K04514; EC 2.7.11.39]
  GNAI3 (126929846): guanine nucleotide-binding protein G(i) subunit alpha [K04630]
  GNAI2 (126948709): guanine nucleotide-binding protein G(i) subunit alpha [K04630]
  GNAI1 (126949885): guanine nucleotide-binding protein G(i) subunit alpha [K04630]
  CTNND1 (126936086): catenin (cadherin-associated protein), delta 1 [K05690]
  CTNNA2 (126933368): catenin alpha-2 isoform X1 [K05691]
  CTNNA1 (126957275): catenin alpha-1 isoform X1 [K05691]
  CTNNA3 (126963368): catenin alpha-3 isoform X1 [K05691]
  126932601: actin, cytoplasmic 2 [K05692]
  ACTG1 (126939111): actin, cytoplasmic 2 [K05692]
  ACTB (126950494): actin, cytoplasmic 1 isoform X1 [K05692]
  126958358: LOW QUALITY PROTEIN: actin-like [K05692]
  ACTN4 (126941970): alpha-actinin-4 isoform X1 [K05699]
  ACTN1 (126958646): alpha-actinin-1 isoform X1 [K05699]
  VCL (126962417): vinculin isoform X1 [K05700]
  AFDN (126952445): afadin [K05702]
  ITGAL (126944173): integrin alpha-L [K05718]
  ITGB1 (126962945): integrin beta-1 isoform X1 [K05719]
  PTK2 (126961367): focal adhesion kinase 1 isoform X1 [K05725; EC 2.7.10.2]
  BCAR1 (126943713): breast cancer anti-estrogen resistance 1 [K05726]
  VAV2 (126936911): guanine nucleotide exchange factor VAV [K05730]
  VAV1 (126942510): guanine nucleotide exchange factor VAV [K05730]
  VAV3 (126947777): guanine nucleotide exchange factor VAV [K05730]
  ARHGAP35 (126943404): rho GTPase-activating protein 35 [K05732]
  PXN (126930628): paxillin [K05760]
  MSN (126946513): moesin isoform X1 [K05763]
  PLCG2 (126943961): 1-phosphatidylinositol 4,5-bisphosphate phosphodiesterase gamma-2 [K05859; EC 3.1.4.11]
  PTK2B (126961760): focal adhesion kinase 2 [K05871; EC 2.7.10.2]
  CLDN5 (126929718): claudin [K06087]
  CLDN25 (126935929): claudin [K06087]
  CLDN7 (126939780): claudin [K06087]
  CLDN10 (126940581): claudin [K06087]
  CLDN6 (126944739): claudin [K06087]
  CLDN9 (126944740): claudin [K06087]
  CLDN34 (126946383): claudin [K06087]
  CLDN2 (126946682): claudin [K06087]
  CLDN11 (126947541): claudin [K06087]
  CLDN16 (126948030): claudin [K06087]
  CLDN1 (126948031): claudin [K06087]
  CLDN18 (126948193): claudin [K06087]
  CLDN12 (126949914): claudin [K06087]
  CLDN15 (126950406): claudin [K06087]
  CLDN3 (126950409): claudin [K06087]
  CLDN4 (126950411): claudin [K06087]
  CLDN17 (126950741): claudin [K06087]
  CLDN14 (126951556): claudin [K06087]
  CLDN8 (126951728): claudin [K06087]
  CLDN20 (126952352): claudin [K06087]
  CLDN24 (126955684): claudin [K06087]
  126955685: claudin [K06087]
  CLDN23 (126960800): claudin [K06087]
  CLDN19 (126961191): claudin [K06087]
  OCLN (126956536): occludin [K06088]
  F11R (126936947): junctional adhesion molecule A [K06089]
  VASP (126943479): vasodilator-stimulated phosphoprotein isoform X1 [K06274]
  126944175: integrin alpha-M isoform X1 [K06461]
  ITGB2 (126950616): integrin beta-2 isoform X1 [K06464]
  PECAM1 (126938338): platelet endothelial cell adhesion molecule isoform X1 [K06471]
  ITGA4 (126932061): integrin alpha-4 [K06483]
  ICAM1 (126942602): intercellular adhesion molecule 1 [K06490]
  THY1 (126936587): thy-1 membrane glycoprotein [K06514]
  CD99L2 (126945418): CD99 antigen-like protein 2 isoform X1 [K06520]
  126946772: CD99 antigen-like [K06520]
  CD99 (126947121): CD99 antigen isoform X1 [K06520]
  VCAM1 (126964385): vascular cell adhesion protein 1 [K06527]
  CDH5 (126944998): cadherin-5 [K06533]
  JAM2 (126950756): junctional adhesion molecule B [K06735]
  JAM3 (126934970): junctional adhesion molecule 3 [K06785]
  ESAM (126934795): endothelial cell adhesion molecule [K06787]
  PTPN11 (126931454): tyrosine-protein phosphatase non-receptor type 11 [K07293; EC 3.1.3.48]
  ITK (126956727): IL2-inducible T-cell kinase [K07363; EC 2.7.10.2]
  RAP1B (126930986): Ras-related protein Rap-1B [K07836]
  126937705: Ras-related protein Rap-1B [K07836]
  RAC2 (126963767): Ras-related C3 botulinum toxin substrate 2 [K07860]
  RHOH (126954663): Ras homolog gene family, member H [K07873]
  EZR (126952297): ezrin isoform X1 [K08007]
  126944340: cytochrome b-245 light chain isoform X1 [K08009]
  NCF2 (126940149): neutrophil cytosol factor 2 isoform X1 [K08010]
  NCF1 (126950372): neutrophil cytosol factor 1 [K08011]
  NCF4 (126963740): neutrophil cytosol factor 4 isoform X1 [K08012]
  SIPA1 (126935330): signal-induced proliferation-associated gene 1 [K08013]
  RAPGEF3 (126930152): Rap guanine nucleotide exchange factor 3 [K08014]
  RASSF5 (126938008): Ras association domain-containing protein 5 [K08015]
  TXK (126954548): tyrosine-protein kinase TXK [K08016; EC 2.7.10.2]
  126962810: stromal cell-derived factor 1 isoform X1 [K10031]
  MYL5 (126954846): myosin light chain 5 [K12753]
  MYL7 (126950184): myosin regulatory light chain 2, atrial isoform [K12754]
  MYL9 (126964307): myosin regulatory light polypeptide 9 [K12755]
  MYL2 (126931519): myosin regulatory light chain 2, ventricular\/cardiac muscle isoform isoform X1 [K12756]
  MYL10 (126950404): myosin regulatory light chain 10 isoform X1 [K12756]
  MYL12A (126941170): myosin regulatory light chain 12A isoform X1 [K12757]
  126941171: myosin regulatory light chain 12B [K12757]
  126951972: myosin regulatory light chain 12B [K12757]
  MYL11 (126944256): myosin regulatory light chain 11 [K12758]
  ARHGAP5 (126959380): rho GTPase-activating protein 5 isoform X1 [K13709]
  ROCK2 (126933801): rho-associated protein kinase 2 [K17388; EC 2.7.11.39]
  PRKCB (126944386): classical protein kinase C beta type [K19662; EC 2.7.11.13]
  PRKCG (126943319): classical protein kinase C gamma type [K19663; EC 2.7.11.13]
  CYBB (126946357): cytochrome b-245 heavy chain [K21421; EC 1.-.-.-]
